DUMP biosynthesis in Mycolicibacterium madagascariense

Class: Pyrimidine metabolism. Proteins placed by automatic annotation (unreviewed entries).

Sub-pathway: dUMP from dCTP
Step 1 of 1: dCTP deaminase (dUMP-forming) (EC 3.5.4.30). Genes: dcd (MMAD_06740, A0A7I7X997)
  dCTP + 2 H2O = dUMP + NH4(+) + diphosphate [RHEA:19205]

Sub-pathway: dUMP from dCTP (dUTP route)
Step 2 of 2: dUTP diphosphatase (EC 3.6.1.23). Genes: dut (MMAD_23640, A0A7I7XFV6)
  dUTP + H2O = dUMP + diphosphate + H(+) [RHEA:10248]
